Hexose metabolism in Chlamydomonas schloesseri

Class: Carbohydrate metabolism. Proteins placed by automatic annotation (unreviewed entries).

Member: aldose 1-epimerase (EC 5.1.3.3). Genes: HYH02_013640 (A0A835SNZ0)
  alpha-D-glucose = beta-D-glucose [RHEA:10264]
Member: hexokinase (EC 2.7.1.1). Genes: HYH02_002282 (A0A836BBG0)
  a D-hexose + ATP = a D-hexose 6-phosphate + ADP + H(+) [RHEA:22740]
  D-fructose + ATP = D-fructose 6-phosphate + ADP + H(+) [RHEA:16125]
